Selenocysteinyl-tRNA(Sec) biosynthesis in Mycolicibacterium cosmeticum

Class: Aminoacyl-tRNA biosynthesis. Proteins placed by automatic annotation (unreviewed entries).

Sub-pathway: L-seryl-tRNA(Sec) from L-serine and tRNA(Sec)
Step 1 of 1: serine--tRNA ligase (EC 6.1.1.11). Genes: serS (BN977_02659, W9AQS1)
  tRNA(Ser) + L-serine + ATP = L-seryl-tRNA(Ser) + AMP + diphosphate + H(+) [RHEA:12292]
  tRNA(Sec) + L-serine + ATP = L-seryl-tRNA(Sec) + AMP + diphosphate + H(+) [RHEA:42580]
